Organism: Fragaria vesca
Source: MapMan bin assignment (PLAZA 5.0)

Genes assigned to this bin (1):
- FvH4_3g27991

MapMan bin: Photosynthesis > photophosphorylation > photosystem II > photosynthetic acclimation > non-photochemical quenching (NPQ) > qE/qZ-type quenching > regulatory protein (YCF10)
Identifier: 1.1.1.5.3.1.6
Parent bin: Photosynthesis > photophosphorylation > photosystem II > photosynthetic acclimation > non-photochemical quenching (NPQ) > qE/qZ-type quenching
